MapMan bin: Protein modification > targeting peptide maturation > endomembrane system
Species: Musa acuminata
Database: MapMan bin assignment (PLAZA 5.0)
Identifier: 18.11.1
Parent bin: Protein modification > targeting peptide maturation
Child terms with annotated genes: Protein modification > targeting peptide maturation > endomembrane system > SPC endoplasmic signal peptidase complex (9); Protein modification > targeting peptide maturation > endomembrane system > site-1 protease (S1P) (1); Protein modification > targeting peptide maturation > endomembrane system > site-2 protease (S2P) (1); Protein modification > targeting peptide maturation > endomembrane system > signal peptidase (SPP) (9); Protein modification > targeting peptide maturation > endomembrane system > gamma secretase complex (5)

Protein modification > targeting peptide maturation > endomembrane system > SPC endoplasmic signal peptidase complex (9):
Ma01_g07050, Ma02_g08800, Ma02_g09070, Ma03_g17490, Ma04_g26950, Ma05_g25550, Ma07_g19860, Ma08_g28850, Ma08_g30640

Protein modification > targeting peptide maturation > endomembrane system > site-1 protease (S1P) (1):
Ma06_g07410

Protein modification > targeting peptide maturation > endomembrane system > site-2 protease (S2P) (1):
Ma05_g09160

Protein modification > targeting peptide maturation > endomembrane system > signal peptidase (SPP) (9):
Ma01_g10690, Ma01_g17950, Ma02_g02300, Ma03_g14590, Ma04_g11980, Ma05_g08430, Ma08_g18930, Ma10_g07870, Ma11_g13870

Protein modification > targeting peptide maturation > endomembrane system > gamma secretase complex (5):
Ma05_g07460, Ma09_g15270, Ma09_g02270, Ma04_g29950, Ma09_g08130
